L-isoleucine biosynthesis in Stenotrophomonas panacihumi

Class: Amino-acid biosynthesis. Proteins placed by automatic annotation (unreviewed entries).

Sub-pathway: L-isoleucine from 2-oxobutanoate
Step 1 of 4: acetolactate synthase (EC 2.2.1.6). Genes: ARC20_17265 (A0A0R0AU43)
  2 pyruvate + H(+) = (2S)-2-acetolactate + CO2 [RHEA:25249]
Step 2 of 4: ketol-acid reductoisomerase (NADP(+)) (EC 1.1.1.86); ketol-acid reductoisomerase [NAD(P)(+)] (EC 1.1.1.383). Genes: ilvC (ARC20_17260, A0A0R0B511)
  (2R)-2,3-dihydroxy-3-methylbutanoate + NADP(+) = (2S)-2-acetolactate + NADPH + H(+) [RHEA:22068]
  (2R,3R)-2,3-dihydroxy-3-methylpentanoate + NADP(+) = (S)-2-ethyl-2-hydroxy-3-oxobutanoate + NADPH + H(+) [RHEA:13493]
Step 3 of 4: dihydroxy-acid dehydratase (EC 4.2.1.9). Genes: ilvD (ARC20_01290, A0A0R0AG81)
  (2R,3R)-2,3-dihydroxy-3-methylpentanoate = (S)-3-methyl-2-oxopentanoate + H2O [RHEA:27694]
  (2R)-2,3-dihydroxy-3-methylbutanoate = 3-methyl-2-oxobutanoate + H2O [RHEA:24809]
Step 4 of 4: branched-chain-amino-acid transaminase (EC 2.6.1.42). Genes: ARC20_06990 (A0A0R0ALA3)
  L-isoleucine + 2-oxoglutarate = (S)-3-methyl-2-oxopentanoate + L-glutamate [RHEA:24801]
  L-leucine + 2-oxoglutarate = 4-methyl-2-oxopentanoate + L-glutamate [RHEA:18321]
  L-valine + 2-oxoglutarate = 3-methyl-2-oxobutanoate + L-glutamate [RHEA:24813]
